Pathway: Toluene degradation - Yersinia massiliensis
KEGG pathway yma00623
Organism: Yersinia massiliensis (Prokaryotes > Bacteria > Enterobacteria > Yersinia)
Genes are placed on KEGG's reference pathway by orthology. The organism may not use every step.
Class: Metabolism > Xenobiotics biodegradation and metabolism

## Reactions
- 3-Chloro-2-methyldienelactone => 3-Chloro-2-methylmaleylacetate. 3-Chloro-2-methyldienelactone + H2O <=> 3-Chloro-2-methylmaleylacetate (R09220, EC 3.1.1.45). Catalysed by carboxymethylenebutenolidase: DA391_21595.
- 2-Chloro-5-methyl-cis-dienelactone => 2-Chloro-5-methylmaleylacetate. 2-Chloro-5-methyl-cis-dienelactone + H2O <=> 2-Chloro-5-methylmaleylacetate (R09222, EC 3.1.1.45). Catalysed by carboxymethylenebutenolidase: DA391_21595.
